A KEGG organism pathway
Organism: Candidatus Mycalebacterium zealandia (Prokaryotes > Bacteria > Thermodesulfobacteriota > Mycalebacterium)
The steps and any description are KEGG's general ones. This genome's genes are matched to them by orthology.
Only part of this genome's gene assignments is listed here.

[Genes]
GKS04_05880: sigma-70 family RNA polymerase sigma factor [K03086]

This pathway is Flagellar assembly - Candidatus Mycalebacterium zealandia.
KEGG pathway mzl02040
Class: Cellular Processes > Cell motility
